NAD biosynthesis I (from aspartate)

Organism: Oryza barthii
Source: Plant Reactome R-OBA-1119384

Inferred computationally, by protein orthology, from the curated rice pathway; names of forms and residue numbers follow that pathway's proteins.

Parent pathway: Cofactor biosyntheses

Steps, following the curated links (steps without a link are placed after those that make their inputs):

(1) O2+L-aspartate->H2O2+iminoaspartate
Reaction: L-Asp [cytosol] + O2 [cytosol] → iminoaspartate [cytoplasm] + H2O2 [cytosol]
Catalysed by: OBART02G02750 [cytosol], oxidoreductase activity, acting on the CH-NH2 group of donors, oxygen as acceptor (EC 1.4.3)
Where:
  L-Asp = L-aspartate(1-)
  iminoaspartate = iminoaspartic acid
Followed by: step 2

(2) iminoaspartate+dihydroxy-acetone-phosphate->quinolinate+H2O+phosphate
Reaction: iminoaspartate [cytoplasm] + DHAP [cytosol] → 2 H2O [cytosol] + Pi [cytosol] + QUIN [cytosol]
Catalysed by: OBART12G09050 [cytosol], quinolinate synthetase A activity
Where:
  DHAP = glycerone phosphate(2-)
  QUIN = quinolinate(2-)
Followed by: step 3

(3) Nicotinate-nucleotide pyrophosphorylase (carboxylating)
Reaction: PRPP + QUIN → CO2 + PPi + NAMN
Takes place in: cytosol
Catalysed by: OBART09G19000, nicotinate-nucleotide diphosphorylase (carboxylating) activity (EC 2.4.2.19)
Where:
  PRPP = 5-O-phosphonato-alpha-D-ribofuranosyl diphosphate(5-)
  NAMN = nicotinate D-ribonucleotide(2-)

(4) NAD(+) synthetase (glutamine-hydrolysing)
Reaction: ATP + H2O + L-Gln + NAAD → AMP + L-Glu + NAD+ + PPi
Takes place in: cytosol
Catalysed by: OBART07G04330, NAD+ synthase (glutamine-hydrolyzing) activity (EC 6.3.5.1)
Where:
  L-Gln = L-glutamine zwitterion
  NAAD = deamido-NAD(2-)
  L-Glu = L-glutamate(1-)

Members (4): OBART02G02750, OBART07G04330, OBART09G19000, OBART12G09050